Protoheme biosynthesis in Sporolactobacillus nakayamae

Class: Porphyrin-containing compound metabolism. Proteins placed by automatic annotation (unreviewed entries).

Member: coproporphyrin ferrochelatase (EC 4.99.1.9). Genes: cpfC (SAMN02982927_01860, A0A1I2S6S0), cpfC (SAMN02982927_02463, A0A1I2TVD1)
  Fe-coproporphyrin III + 2 H(+) = coproporphyrin III + Fe(2+) [RHEA:49572]
